Organism: Deinococcus irradiatisoli. Proteins placed by automatic annotation (unreviewed entries).

Sub-pathway: sirohydrochlorin from precorrin-2
Step 1 of 1: precorrin-2 dehydrogenase (EC 1.3.1.76). Genes: DKM44_10055 (A0A2Z3JNG1)
  precorrin-2 + NAD(+) = sirohydrochlorin + NADH + 2 H(+) [RHEA:15613]

Pathway: siroheme biosynthesis (porphyrin-containing compound metabolism) in Deinococcus irradiatisoli.
